Organism: Rattus norvegicus (translated from human by orthology)

Regulation collected from pathway and interaction resources:
1. Binding partners, no direction known: A0A0G2JUH9 [HuRI, IntAct; PMID 25416956, 32296183]; A0A0G2K4U7 [HuRI, IntAct; PMID 27107012, 32296183]; A6HEJ9 [HuRI, IntAct; PMID 25416956, 32296183]; A6HX39 [HuRI, IntAct; PMID 25416956, 27107012, 31515488, 32296183]; A6K6N5 [HINT, IntAct; PMID 33961781, 25416956]; Card9 [HuRI, IntAct; PMID 25416956, 31515488]; Cby2 [HuRI, IntAct; PMID 27107012, 32296183]; Ccndbp1 [HuRI, IntAct; PMID 27107012, 32296183]; Cdr2 [HuRI, IntAct; PMID 25416956, 32296183]; Cep70 [HuRI, IntAct; PMID 25416956, 32296183]; [this gene product] [HuRI, IntAct; PMID 25416956, 32296183]; Hmbox1 [HuRI, IntAct; PMID 25416956, 32296183]; Lzts2 [HuRI, IntAct; PMID 25416956, 32296183]; Mdfi [HuRI, IntAct; PMID 25416956, 32296183]; Mid2 [HuRI, IntAct; PMID 25416956, 32296183]; Poc5 [HuRI, IntAct; PMID 25416956, 29892012, 31515488]; Tfip11 [HuRI, IntAct; PMID 25416956, 27107012, 31515488, 32296183]; Trim54 [HuRI, IntAct; PMID 25416956, 32296183]; Zbtb1 [HuRI, IntAct; PMID 25416956, 32296183]; Zbtb8a [HuRI, IntAct; PMID 25416956, 32296183]

Target: Fam161a
Identifier: A0A8I5ZLY1